Organism: Altericroceibacterium indicum. Proteins placed by automatic annotation (unreviewed entries).

Sub-pathway: L-seryl-tRNA(Sec) from L-serine and tRNA(Sec)
Step 1 of 1: serine--tRNA ligase (EC 6.1.1.11). Genes: serS (GRI39_00740, A0A845ABM1)
  tRNA(Ser) + L-serine + ATP = L-seryl-tRNA(Ser) + AMP + diphosphate + H(+) [RHEA:12292]
  tRNA(Sec) + L-serine + ATP = L-seryl-tRNA(Sec) + AMP + diphosphate + H(+) [RHEA:42580]

Pathway: selenocysteinyl-tRNA(Sec) biosynthesis (aminoacyl-trna biosynthesis) in Altericroceibacterium indicum.
